Propanoyl-CoA degradation in Dichotomicrobium thermohalophilum

Class: Metabolic intermediate metabolism. Proteins placed by automatic annotation (unreviewed entries).

Sub-pathway: succinyl-CoA from propanoyl-CoA
Step 1 of 3: propionyl-CoA carboxylase (EC 6.4.1.3). Genes: BXY53_1725 (A0A397Q7Z8)
  propanoyl-CoA + hydrogencarbonate + ATP = (S)-methylmalonyl-CoA + ADP + phosphate + H(+) [RHEA:23720]
